Chorismate biosynthesis in Flavobacterium branchiophilum FL-15

Class: Metabolic intermediate biosynthesis. Proteins placed by automatic annotation (unreviewed entries).

Sub-pathway: chorismate from D-erythrose 4-phosphate and phosphoenolpyruvate
Step 3 of 7: 3-dehydroquinate dehydratase (EC 4.2.1.10). Genes: aroQ (FBFL15_1106, G2YZU2)
  3-dehydroquinate = 3-dehydroshikimate + H2O [RHEA:21096]
Step 5 of 7: shikimate kinase (EC 2.7.1.71). Genes: aroK (FBFL15_2130, G2Z2I1)
  shikimate + ATP = 3-phosphoshikimate + ADP + H(+) [RHEA:13121]
Step 6 of 7: 3-phosphoshikimate 1-carboxyvinyltransferase (EC 2.5.1.19). Genes: aroA (FBFL15_2704, G2Z4Y0)
  3-phosphoshikimate + phosphoenolpyruvate = 5-O-(1-carboxyvinyl)-3-phosphoshikimate + phosphate [RHEA:21256]
Step 7 of 7: chorismate synthase (EC 4.2.3.5). Genes: aroC (FBFL15_0902, G2Z701)
  5-O-(1-carboxyvinyl)-3-phosphoshikimate = chorismate + phosphate [RHEA:21020]
